A KEGG organism pathway
Organism: Seohaeicola sp. tig00000074 (Prokaryotes > Bacteria > Alphaproteobacteria > Seohaeicola)
Projected from a reference pathway through KEGG orthologs, so not all of it need apply to this organism.
Only part of this genome's gene assignments is listed here.

## Reactions
- 3-[(3aS,4S,5R,7aS)-5-Hydroxy-7a-methyl-1-oxooctahydro-1H-inden-4-yl]-3-oxopropanoyl-CoA => Acetyl-CoA + (3aS,4S,5R,7aS)-5-Hydroxy-7a-methyl-1-oxooctahydro-1H-indene-4-carboxyl-CoA. 3-[(3aS,4S,5R,7aS)-5-Hydroxy-7a-methyl-1-oxooctahydro-1H-inden-4-yl]-3-oxopropanoyl-CoA + CoA <=> (3aS,4S,5R,7aS)-5-Hydroxy-7a-methyl-1-oxooctahydro-1H-indene-4-carboxyl-CoA + Acetyl-CoA (R13479, EC 2.3.1.16). Catalysed by acetyl-CoA acyltransferase: ACMUJL_09825.
- 9-Carboxy-6-methyl-3,7-dioxononanoyl-CoA => Acetyl-CoA + 7-Carboxy-4-methyl-5-oxoheptanoyl-CoA. 9-Carboxy-6-methyl-3,7-dioxononanoyl-CoA + CoA <=> 7-Carboxy-4-methyl-5-oxoheptanoyl-CoA + Acetyl-CoA (R13483, EC 2.3.1.16). Catalysed by acetyl-CoA acyltransferase: ACMUJL_09825.
- (25R)-3-Oxocholest-4-en-26-oyl-CoA <=> (25S)-3-Oxocholest-4-en-26-oyl-CoA (R13462, EC 5.1.99.4). Catalysed by alpha-methylacyl-CoA racemase: ACMUJL_03345.
- 3,24-Dioxocholest-4-en-26-oyl-CoA => Propanoyl-CoA + 3-Oxochol-4-en-24-oyl-CoA. 3,24-Dioxocholest-4-en-26-oyl-CoA + CoA <=> 3-Oxochol-4-en-24-oyl-CoA + Propanoyl-CoA (R13467, EC 2.3.1.16). Catalysed by acetyl-CoA acyltransferase: ACMUJL_09825.
- 3,22-Dioxochol-4-en-24-oyl-CoA => Acetyl-CoA + 3-Oxopregnene-20-carboxyl-CoA. 3,22-Dioxochol-4-en-24-oyl-CoA + CoA <=> 3-Oxopregnene-20-carboxyl-CoA + Acetyl-CoA (R13471, EC 2.3.1.16). Catalysed by acetyl-CoA acyltransferase: ACMUJL_09825.

The pathway described above: Steroid degradation - Seohaeicola sp. tig00000074
KEGG pathway seoh00984
Class: Metabolism > Xenobiotics biodegradation and metabolism
